# nerve compression syndrome

Organism: Mus musculus
Source: Rat Genome Database disease ontology annotations
Evidence codes: ISO sequence orthology

Mechanical compression of nerves or nerve roots from internal or external causes. These may result in a conduction block to nerve impulses (due to MYELIN SHEATH dysfunction) or axonal loss. The nerve and nerve sheath injuries may be caused by ISCHEMIA; INFLAMMATION; or a direct mechanical effect.

Genes annotated directly (2):
- Mag (myelin-associated glycoprotein): ISO PMID:16764860
- Uck1 (uridine-cytidine kinase 1): ISO PMID:10581173

Further genes annotated to more specific terms (2):
Comp, Ttr

Identifier: DOID:573
Synonyms: entrapment neuropathies; entrapment neuropathy; external nerve compression syndromes; internal nerve compression syndromes; nerve compression syndromes; nerve entrapment
Parent terms: is a syndrome; is a peripheral nervous system disease
Child terms with annotated genes: carpal tunnel syndrome (2)
